Organism: Sulfitobacter undariae. Proteins placed by automatic annotation (unreviewed entries).

Member: glycerol-3-phosphate dehydrogenase [NAD(P)(+)] (EC 1.1.1.94); glycerol-3-phosphate dehydrogenase (NAD(+)) (EC 1.1.1.8). Genes: gpsA (GGR95_001809, A0A7W6E9F5)
  sn-glycerol 3-phosphate + NAD(+) = dihydroxyacetone phosphate + NADH + H(+) [RHEA:11092]
  sn-glycerol 3-phosphate + NADP(+) = dihydroxyacetone phosphate + NADPH + H(+) [RHEA:11096]

Pathway: glycerophospholipid metabolism (membrane lipid metabolism) in Sulfitobacter undariae.
